L-methionine biosynthesis via salvage pathway in Thalictrum thalictroides

Class: Amino-acid biosynthesis. Proteins placed by automatic annotation (unreviewed entries).

Sub-pathway: L-methionine from S-methyl-5-thio-alpha-D-ribose 1-phosphate
Step 1 of 6: S-methyl-5-thioribose-1-phosphate isomerase (EC 5.3.1.23). Genes: FRX31_016023 (A0A7J6WBS5)
  5-(methylsulfanyl)-alpha-D-ribose 1-phosphate = 5-(methylsulfanyl)-D-ribulose 1-phosphate [RHEA:19989]
Step 3 of 6: acireductone synthase (EC 3.1.3.77); methylthioribulose 1-phosphate dehydratase (EC 4.2.1.109). Genes: FRX31_008198 (A0A7J6WYR3)
  5-methylsulfanyl-2,3-dioxopentyl phosphate + H2O = 1,2-dihydroxy-5-(methylsulfanyl)pent-1-en-3-one + phosphate [RHEA:21700]
  5-(methylsulfanyl)-D-ribulose 1-phosphate = 5-methylsulfanyl-2,3-dioxopentyl phosphate + H2O [RHEA:15549]
Step 5 of 6: acireductone dioxygenase (Ni(2+)-requiring) (EC 1.13.11.53); acireductone dioxygenase (Fe(2+)-requiring) (EC 1.13.11.54). Genes: FRX31_035346 (A0A7J6UR90)
  1,2-dihydroxy-5-(methylsulfanyl)pent-1-en-3-one + O2 = 3-(methylsulfanyl)propanoate + CO + formate + 2 H(+) [RHEA:14161]
  1,2-dihydroxy-5-(methylsulfanyl)pent-1-en-3-one + O2 = 4-methylsulfanyl-2-oxobutanoate + formate + 2 H(+) [RHEA:24504]
